# Bacterial invasion of epithelial cells - Dermacentor silvarum
KEGG pathway dsv05100
Organism: Dermacentor silvarum (Eukaryotes > Animals > other Arthropods > Chelicerates)
Projected from a reference pathway through KEGG orthologs, so not all of it need apply to this organism.
Class: Human Diseases > Infectious disease: bacterial

Interactions and regulation (reference wiring, genes placed by orthology):
- Key: -> activation, -| inhibition, => induced expression, =| repressed expression, --- binding, -+- dissociation, ..> indirect effect, -/- lost interaction, ... state change.
- arm is linked to alpha-Cat and Graf (relation type not given)
- Graf -> 119442024 [ACTB_G1]/119452990 [ACTB_G1]
- Cbl ubiquitinates 119461277 [MET]/119462194 [MET]
- Src64B -> Cortactin; Fak
- Cortactin -> shi
- mys -> Ilk
- Ilk phosphorylates 119445820 [PXN]
- 119445820 [PXN] -> 119442024 [ACTB_G1]/119452990 [ACTB_G1]
- Pi3K21B/Pi3K92E/119446413 [PIK3CA_B_D] -> Cdc42
- Cdc42 -> 119466617 [WASL]
- 119466617 [WASL] -> Arp2 group (Arp2, Arp3, Arpc5, Arpc4, Arpc1, Arpc2, 119446774 [ARPC3])
- Arp2 group -> 119442024 [ACTB_G1]/119452990 [ACTB_G1]
- Crk -> mbc
- mbc -> Mtl group (Mtl, Rac1, 119432541 [RAC1], 119441776 [RAC1])
- Ced-12/119461440 [ELMO2] -> mbc
- 119437689 [RHOA] group (119437689 [RHOA], 119437798 [RHOA], 119449370 [RHOA], 119465799 [RHOA], 119466111 [RHOA], 119466536 [RHOA], 119466537 [RHOA]) -> 119442024 [ACTB_G1]/119452990 [ACTB_G1]
- Vinc -> 119442024 [ACTB_G1]/119452990 [ACTB_G1]

Genes:
- arm (119462045): armadillo segment polarity protein-like [K02105]
- alpha-Cat (119460559): catenin alpha [K05691]
- Graf (119450012): rho GTPase-activating protein 26 isoform X1 [K13736]
- 119461277: hepatocyte growth factor receptor-like isoform X1 [K05099; EC 2.7.10.1]
- 119462194: hepatocyte growth factor receptor [K05099; EC 2.7.10.1]
- Pi3K21B (119433196): phosphatidylinositol 3-kinase regulatory subunit alpha-like isoform X2 [K02649]
- Pi3K92E (119445433): phosphatidylinositol 4,5-bisphosphate 3-kinase catalytic subunit beta isoform [K00922; EC 2.7.1.153]
- 119446413: phosphatidylinositol 4,5-bisphosphate 3-kinase catalytic subunit alpha isoform-like [K00922; EC 2.7.1.153]
- Crk (119433087): adapter molecule Crk [K04438]
- mbc (119461662): dedicator of cytokinesis protein 1-like isoform X1 [K13708]
- Cdc42 (119446850): cdc42 homolog [K04393]
- 119432541: LOW QUALITY PROTEIN: ras-related protein Rac1-like [K04392]
- Mtl (119441383): ras-related C3 botulinum toxin substrate 1 [K04392]
- 119441776: ras-related protein Rac1 [K04392]
- Rac1 (119453550): ras-related protein Rac1 [K04392]
- 119466617: neural Wiskott-Aldrich syndrome protein-like [K23612]
- Arp2 (119458078): actin-related protein 2 [K17260]
- Arp3 (119462722): actin-related protein 3 [K18584]
- Arpc1 (119452989): actin-related protein 2/3 complex subunit 1A-A [K05757]
- Arpc2 (119442337): actin-related protein 2/3 complex subunit 2-like [K05758]
- 119446774: actin-related protein 2/3 complex subunit 3-B isoform X1 [K05756]
- Arpc4 (119461307): actin-related protein 2/3 complex subunit 4 [K05755]
- Arpc5 (119437655): actin-related protein 2/3 complex subunit 5 [K05754]
- 119442024: actin-5C-like [K05692]
- 119452990: actin, clone 403 [K05692]
- 119446831: septin-1 [K16942]
- 119453029: neuronal-specific septin-3-like [K16938]
- Septin2 (119450009): septin-2 [K16939]
- Cbl (119456250): E3 ubiquitin-protein ligase CBL-B-like [K04707; EC 2.3.2.27]
- Shc (119449483): SHC-transforming protein 1 [K06279]
- shi (119436970): dynamin-1 isoform X1 [K01528; EC 3.6.5.5]
- 119450090: clathrin light chain isoform X1 [K04644]
- 119450379: clathrin light chain [K04645]
- Chc (119445582): clathrin heavy chain 1 [K04646]
- 119465794: caveolin-1-like [K06278]
- 119462647: caveolin-3 [K12959]
- Cortactin (119463389): LOW QUALITY PROTEIN: src substrate protein p85-like [K06106]
- Src64B (119432011): tyrosine-protein kinase fyna [K05704; EC 2.7.10.2]
- Fak (119431409): LOW QUALITY PROTEIN: focal adhesion kinase 1-like [K05725; EC 2.7.10.2]
- 119445820: paxillin isoform X1 [K05760]
- mys (119441848): integrin beta-PS [K05719]
- Ilk (119449858): integrin-linked protein kinase [K06272; EC 2.7.11.1]
- PolZ2 (119446068): mitotic spindle assembly checkpoint protein MAD2B-like isoform X1 [K13728]
- Ced-12 (119457452): engulfment and cell motility protein 1 [K12366]
- 119461440: LOW QUALITY PROTEIN: engulfment and cell motility protein 2-like [K18985]
- 119437689: uncharacterized protein LOC119437689 [K04513]
- 119437798: uncharacterized protein LOC119437798 [K04513]
- 119449370: rho-related GTP-binding protein RhoC [K04513]
- 119465799: ras-like GTP-binding protein Rho1 isoform X1 [K04513]
- 119466111: ras-like GTP-binding protein rhoA [K04513]
- 119466536: ras-like GTP-binding protein Rho1 [K04513]
- 119466537: ras-like GTP-binding protein rhoA isoform X1 [K04513]
- Vinc (119433836): vinculin isoform X5 [K05700]
